Organism: Defluviicoccus vanus. Proteins placed by automatic annotation (unreviewed entries).

Sub-pathway: AMP from IMP
Step 1 of 2: adenylosuccinate synthase (EC 6.3.4.4). Genes: purA (HQ394_02855, A0A7H1MYG0)
  IMP + L-aspartate + GTP = N(6)-(1,2-dicarboxyethyl)-AMP + GDP + phosphate + 2 H(+) [RHEA:15753]
Step 2 of 2: adenylosuccinate lyase (EC 4.3.2.2). Genes: HQ394_13735 (A0A7H1N3A2)
  (2S)-2-[5-amino-1-(5-phospho-beta-D-ribosyl)imidazole-4-carboxamido]succinate = 5-amino-1-(5-phospho-beta-D-ribosyl)imidazole-4-carboxamide + fumarate [RHEA:23920]
  N(6)-(1,2-dicarboxyethyl)-AMP = fumarate + AMP [RHEA:16853]

Pathway: AMP biosynthesis via de novo pathway (purine metabolism) in Defluviicoccus vanus.
